Galactose metabolism in Sulfurifustis variabilis

Class: Carbohydrate metabolism. Proteins placed by automatic annotation (unreviewed entries).

Member: UDP-glucose 4-epimerase (EC 5.1.3.2). Genes: SVA_2041 (A0A1B4V4X8)
  UDP-alpha-D-glucose = UDP-alpha-D-galactose [RHEA:22168]
